Organism: Vaccinium macrocarpon
Source: MapMan bin assignment (PLAZA 5.0)

Actin connecting factor (1):
vmacro12571

MapMan bin: Cytoskeleton organisation > nuclear dynamics > nuclear envelope to cytoskeleton bridging
Identifier: 20.4.1
Parent bin: Cytoskeleton organisation > nuclear dynamics
Child terms with annotated genes: Cytoskeleton organisation > nuclear dynamics > nuclear envelope to cytoskeleton bridging > actin cytoskeleton connecting factor (SINE) (1)
